Carbon fixation pathways in prokaryotes - Methylomusa anaerophila
KEGG pathway mana00720
Organism: Methylomusa anaerophila (Prokaryotes > Bacteria > other Bacillota > Methylomusa)
Projected from a reference pathway through KEGG orthologs, so not all of it need apply to this organism.
Class: Metabolism > Energy metabolism

## Reductive acetyl-CoA pathway (Wood-Ljungdahl pathway) (module M00377, complete in this genome)
Step 1: CO2 => CO. CO + H2O + 2 Oxidized ferredoxin <=> CO2 + 2 Reduced ferredoxin + 2 H+ (R07157, EC 1.2.7.4). Catalysed by anaerobic carbon-monoxide dehydrogenase iron sulfur subunit: cooF (MAMMFC1_02735); anaerobic carbon-monoxide dehydrogenase catalytic subunit: MAMMFC1_00477, cooS (MAMMFC1_00822), cooS2 (MAMMFC1_02734).
Step 2: From the substrate of step 1: CO2 => Formate. Formate + NADP+ <=> CO2 + NADPH + H+ (R00134, EC 1.17.1.10). Catalysed by formate dehydrogenase (NADP+) alpha subunit: MAMMFC1_01801.
Step 3: Formate + Tetrahydrofolate => 10-Formyltetrahydrofolate. Tetrahydrofolate + Formate + ATP <=> ADP + Orthophosphate + 10-Formyltetrahydrofolate (R00943, EC 6.3.4.3). Catalysed by formate--tetrahydrofolate ligase: fhs (MAMMFC1_00478).
Step 4: 10-Formyltetrahydrofolate => 5,10-Methenyltetrahydrofolate. 5,10-Methenyltetrahydrofolate + H2O <=> 10-Formyltetrahydrofolate + H+ (R01655, EC 3.5.4.9). Catalysed by methylenetetrahydrofolate dehydrogenase (NADP+) / methenyltetrahydrofolate cyclohydrolase: folD (MAMMFC1_00464); methenyltetrahydrofolate cyclohydrolase: fchA_1 (MAMMFC1_00481), fchA_3 (MAMMFC1_03019).
Step 5: 5,10-Methenyltetrahydrofolate => 5,10-Methylenetetrahydrofolate. 5,10-Methylenetetrahydrofolate + NADP+ <=> 5,10-Methenyltetrahydrofolate + NADPH (R01220, EC 1.5.1.5). Catalysed by methylenetetrahydrofolate dehydrogenase (NADP+) / methenyltetrahydrofolate cyclohydrolase: folD.
Step 6: 5,10-Methylenetetrahydrofolate => 5-Methyltetrahydrofolate. 5-Methyltetrahydrofolate + NAD+ <=> 5,10-Methylenetetrahydrofolate + NADH + H+ (R07168, EC 1.5.1.54). Catalysed by methylenetetrahydrofolate reductase (NADH): yitJ_1 (MAMMFC1_00465), yitJ_2 (MAMMFC1_00730).
Step 7: CO + 5-Methyltetrahydrofolate => Tetrahydrofolate + Acetyl-CoA. 5-Methyltetrahydrofolate + Co(I) corrinoid protein + H+ <=> Methyl-Co(III) corrinoid protein + Tetrahydrofolate (R02289, EC 2.1.1.258). Catalysed by 5-methyltetrahydrofolate corrinoid/iron sulfur protein methyltransferase: acsE_1 (MAMMFC1_00471), acsE_2 (MAMMFC1_01778), acsE_3 (MAMMFC1_02498). Then: Acetyl-CoA + Co(I) corrinoid protein + H+ <=> CO + Methyl-Co(III) corrinoid protein + CoA (R08433, EC 2.3.1.169). Catalysed by acetyl-CoA synthase: MAMMFC1_00476. Alternatively: Tetrahydrofolate + Acetyl-CoA <=> 5-Methyltetrahydrofolate + CoA + CO (R10243, EC 2.1.1.258, 2.3.1.169). Catalysed by acetyl-CoA decarbonylase/synthase, CODH/ACS complex subunit delta: acsD (MAMMFC1_00472); acetyl-CoA decarbonylase/synthase, CODH/ACS complex subunit gamma: acsC (MAMMFC1_00475); acetyl-CoA synthase: MAMMFC1_00476; 5-methyltetrahydrofolate corrinoid/iron sulfur protein methyltransferase: acsE_1, acsE_2, acsE_3.

## Phosphate acetyltransferase-acetate kinase pathway, acetyl-CoA => acetate (module M00579, complete in this genome)
Step 1: Acetyl-CoA <=> Acetyl phosphate. Acetyl-CoA + Orthophosphate <=> CoA + Acetyl phosphate (R00230, EC 2.3.1.8). Catalysed by putative phosphotransacetylase: pduL (MAMMFC1_03781).
Step 2: Acetyl phosphate <=> Acetate. ATP + Acetate <=> ADP + Acetyl phosphate (R00315, EC 2.7.2.1). Catalysed by acetate kinase: ackA (MAMMFC1_03946).

## Reductive citrate cycle (Arnon-Buchanan cycle) (module M00173, partly present)
Step 1: Acetyl-CoA => Pyruvate. 2 Reduced ferredoxin + Acetyl-CoA + CO2 + 2 H+ <=> 2 Oxidized ferredoxin + Pyruvate + CoA (R01196, EC 1.2.7.1, 1.2.7.11). Catalysed by 2-oxoglutarate/2-oxoacid ferredoxin oxidoreductase subunit alpha: korA_1 (MAMMFC1_00490), korA_2 (MAMMFC1_00562), korA_3 (MAMMFC1_01658), korA_4 (MAMMFC1_01813), korA_5 (MAMMFC1_03783); 2-oxoglutarate/2-oxoacid ferredoxin oxidoreductase subunit beta: korB_1 (MAMMFC1_00489), korB_2 (MAMMFC1_00561), korB_3 (MAMMFC1_01659), korB_4 (MAMMFC1_01814), korB_5 (MAMMFC1_03784); pyruvate-ferredoxin/flavodoxin oxidoreductase: nifJ_1 (MAMMFC1_00555), nifJ_2 (MAMMFC1_00751), nifJ_3 (MAMMFC1_01432). Alternatively: Pyruvate + CoA + Oxidized flavodoxin <=> Acetyl-CoA + CO2 + Reduced flavodoxin (R10866, EC 1.2.8.1). Catalysed by pyruvate-ferredoxin/flavodoxin oxidoreductase: nifJ_1, nifJ_2, nifJ_3.
Step 2: Pyruvate => Phosphoenolpyruvate. ATP + Pyruvate + Orthophosphate <=> AMP + Phosphoenolpyruvate + Diphosphate (R00206, EC 2.7.9.1). Catalysed by pyruvate, orthophosphate dikinase: ppdK (MAMMFC1_03001).
Step 3: Phosphoenolpyruvate => Oxaloacetate. Reaction R00345. No gene is listed for this step.
- Alternative to steps 2-3: Pyruvate => Oxaloacetate. ATP + Pyruvate + HCO3- <=> ADP + Orthophosphate + Oxaloacetate (R00344, EC 6.4.1.1). Catalysed by pyruvate carboxylase: cfiB (MAMMFC1_02878).
Step 4: Oxaloacetate => (S)-Malate. Reaction R00342. No gene is listed for this step.
Step 5: (S)-Malate <=> Fumarate. (S)-Malate <=> Fumarate + H2O (R01082, EC 4.2.1.2). Catalysed by fumarate hydratase subunit alpha: ttdA (MAMMFC1_02678); fumarate hydratase subunit beta: fumA (MAMMFC1_02677).
Step 6: Fumarate <=> Succinate. Reaction R02164 or R00402. No gene is listed for this step.
Step 7: Succinate => Succinyl-CoA. Reaction R00405. No gene is listed for this step.
Step 8: Succinyl-CoA => 2-Oxoglutarate. 2 Reduced ferredoxin + Succinyl-CoA + CO2 + 2 H+ <=> 2 Oxidized ferredoxin + 2-Oxoglutarate + CoA (R01197, EC 1.2.7.11, 1.2.7.3). Catalysed by 2-oxoglutarate/2-oxoacid ferredoxin oxidoreductase subunit alpha: korA_1, korA_2, korA_3, korA_4, korA_5; 2-oxoglutarate/2-oxoacid ferredoxin oxidoreductase subunit beta: korB_1, korB_2, korB_3, korB_4, korB_5; 2-oxoglutarate ferredoxin oxidoreductase subunit delta: MAMMFC1_00487, MAMMFC1_00563, MAMMFC1_01812, porD (MAMMFC1_03782); 2-oxoglutarate ferredoxin oxidoreductase subunit gamma: porC_1 (MAMMFC1_00488), porC_2 (MAMMFC1_00560), MAMMFC1_01815, porC_3 (MAMMFC1_03785).
Step 9: 2-Oxoglutarate => Isocitrate. Isocitrate + NADP+ <=> 2-Oxoglutarate + CO2 + NADPH + H+ (R00267, EC 1.1.1.42). Catalysed by isocitrate dehydrogenase: icd (MAMMFC1_03017).
Step 10: Isocitrate => cis-Aconitate. Isocitrate <=> cis-Aconitate + H2O (R01900, EC 4.2.1.3). Catalysed by aconitate hydratase A / 2-methylisocitrate dehydratase: hacA (MAMMFC1_02644).
Step 11: cis-Aconitate => Citrate. Citrate <=> cis-Aconitate + H2O (R01325, EC 4.2.1.3). Catalysed by aconitate hydratase A / 2-methylisocitrate dehydratase: hacA.
Step 12: Citrate => (3S)-Citryl-CoA. Reaction R01322. No gene is listed for this step.
Step 13: (3S)-Citryl-CoA => Oxaloacetate + Acetyl-CoA. Reaction R00354. No gene is listed for this step.

## Further reactions
- Acetyl-CoA => Malonyl-CoA. ATP + Acetyl-CoA + HCO3- <=> ADP + Orthophosphate + Malonyl-CoA (R00742, EC 6.4.1.2). Catalysed by acetyl-CoA carboxylase, biotin carboxylase subunit: accC (MAMMFC1_02430).

## Modules complete in this genome
- Reductive acetyl-CoA pathway (Wood-Ljungdahl pathway) (M00377)
- Phosphate acetyltransferase-acetate kinase pathway, acetyl-CoA => acetate (M00579)
